A KEGG organism pathway
Organism: Gloeobacter violaceus (Prokaryotes > Bacteria > Cyanobacteriota > Gloeobacter)
Genes are placed on KEGG's reference pathway by orthology. The organism may not use every step.

## Reactions
  Malonyl-CoA + Acyl-carrier protein => Malonyl-[acyl-carrier protein]. Malonyl-CoA + Acyl-carrier protein <=> CoA + Malonyl-[acyl-carrier protein] (R01626, EC 2.3.1.39). Catalysed by [acyl-carrier-protein] S-malonyltransferase: gll2145.
  Apo-[acyl-carrier protein] => Acyl-carrier protein. CoA + Apo-[acyl-carrier protein] <=> Adenosine 3',5'-bisphosphate + Acyl-carrier protein (R01625, EC 2.7.8.7). Catalysed by holo-[acyl-carrier protein] synthase: glr4008.

## Other genes on the map
  acp (glr2311): ORF_ID:glr2311 [K02078]
  ORF_ID:gsl4224 (gsl4224): probable acyl carrier protein [K02078]

The pathway described above: Mycolic acid biosynthesis - Gloeobacter violaceus
KEGG pathway gvi00074
Class: Metabolism > Lipid metabolism

Mycolic acids are alpha-alkyl, beta-hydroxy long-chain fatty acids, which are essential components of the cell walls of mycobacteria and related bacteria such as Nocardia and Rhodococcus. The structures of mycolic acids are composed of a meromycolic chain and an alpha-branch. Functional groups and carbon chain lengths vary depending on the genus, species and strain levels of bacteria. Corynebacteria also synthesize mycolic acids, called corynomycolic acids, which are shorter and less modified than mycobacterial mycolic acids. In mycobacteria, the biosynthetic pathway starts with de novo synthesis and elongation of fatty acids by FAS I and FAS II, respectively. FAS II products undergo further elongation, desaturation and modification to produce meromycolic acids, while carboxylation of very-long-chain acyl-CoA further elongated by FAS I yields carboxyacyl-CoA (alpha-branch). Mycolic beta-ketoester formed by condensation of the activated meromycolic chain and the carboxylated acyl chain, upon reduction, leads to the mature mycolate, TMM (trehalose monomycolate). Mycolyltransferase (Ag85) then catalyzes the transfer of a mycolate from TMM to the cell wall arabinogalactan and to other TMMs to form mAGP and TDM (trehalose dimycolate), respectively.
